Calvin cycle in Aureimonas phyllosphaerae

Class: Carbohydrate biosynthesis. Proteins placed by automatic annotation (unreviewed entries).

Member: fructose-bisphosphate aldolase (EC 4.1.2.13). Genes: GGR05_001662 (A0A7W6BUW1)
  beta-D-fructose 1,6-bisphosphate = D-glyceraldehyde 3-phosphate + dihydroxyacetone phosphate [RHEA:14729]
